A KEGG organism pathway
Organism: Jatrophihabitans cynanchi (Prokaryotes > Bacteria > Actinomycetota > Jatrophihabitans)
The steps and any description are KEGG's general ones. This genome's genes are matched to them by orthology.

[Reaction sequence 1]
1. L-Aspartate => Iminoaspartate. L-Aspartate + Oxygen <=> Iminoaspartate + Hydrogen peroxide (R00481, EC 1.4.3.16). Catalysed by L-aspartate oxidase: M6B22_13940.
2. Iminoaspartate => Quinolinate. Quinolinate + 2 H2O + Orthophosphate <=> Iminoaspartate + Glycerone phosphate (R04292, EC 2.5.1.72). Catalysed by quinolinate synthase: nadA (M6B22_17185).
3. Quinolinate => Nicotinate D-ribonucleotide. Nicotinate D-ribonucleotide + Diphosphate + CO2 <=> Quinolinate + 5-Phospho-alpha-D-ribose 1-diphosphate (R03348, EC 2.4.2.19). Catalysed by nicotinate-nucleotide pyrophosphorylase (carboxylating): nadC (M6B22_13945).
4. Nicotinate D-ribonucleotide <=> Deamino-NAD+. ATP + Nicotinate D-ribonucleotide <=> Diphosphate + Deamino-NAD+ (R03005, EC 2.7.7.18). Catalysed by nicotinate-nucleotide adenylyltransferase: nadD (M6B22_17920).
5. Deamino-NAD+ => NAD+. ATP + Deamino-NAD+ + L-Glutamine + H2O <=> AMP + Diphosphate + NAD+ + L-Glutamate (R00257, EC 6.3.5.1). Catalysed by NAD+ synthase (glutamine-hydrolysing): M6B22_18820.

[Further reactions]
6-Hydroxypseudooxynicotine => 2,6-Dihydroxypseudooxynicotine. 6-Hydroxypseudooxynicotine + Acceptor + H2O <=> 2,6-Dihydroxypseudooxynicotine + Reduced acceptor (R07514, EC 1.5.99.14). Catalysed by 6-hydroxypseudooxynicotine dehydrogenase subunit alpha: M6B22_06840.
Maleamate => Maleic acid. Maleic acid + Ammonia <=> Maleamate + H2O (R03540, EC 3.5.1.107). Catalysed by maleamate amidohydrolase: M6B22_06135.
Maleic acid <=> Fumarate (R01087, EC 5.2.1.1). Catalysed by maleate isomerase: M6B22_06115.
Succinate semialdehyde => Succinate. Succinate semialdehyde + NAD+ + H2O <=> Succinate + NADH + H+ (R00713, EC 1.2.1.16). Catalysed by succinate-semialdehyde dehydrogenase / glutarate-semialdehyde dehydrogenase: M6B22_03550, M6B22_09700, M6B22_11575.
Succinate semialdehyde => Succinate. Succinate semialdehyde + NADP+ + H2O <=> Succinate + NADPH + H+ (R00714, EC 1.2.1.16, 1.2.1.79). Catalysed by succinate-semialdehyde dehydrogenase / glutarate-semialdehyde dehydrogenase: M6B22_03550, M6B22_09700, M6B22_11575.
Nicotinate D-ribonucleotide <=> Nicotinate. Nicotinate D-ribonucleotide + Diphosphate + ADP + Orthophosphate <=> Nicotinate + 5-Phospho-alpha-D-ribose 1-diphosphate + ATP + H2O + H+ (R01724, EC 6.3.4.21). Catalysed by nicotinate phosphoribosyltransferase: M6B22_05320.
Nicotinate D-ribonucleotide => Nicotinate D-ribonucleoside. Nicotinate D-ribonucleotide + H2O <=> Nicotinate D-ribonucleoside + Orthophosphate (R03346, EC 3.1.3.5). Catalysed by 5'-nucleotidase: M6B22_21625.
Nicotinate D-ribonucleoside <=> Nicotinate. Nicotinate D-ribonucleoside + Orthophosphate <=> Nicotinate + alpha-D-Ribose 1-phosphate + H+ (R02295, EC 2.4.2.1). Catalysed by purine-nucleoside phosphorylase: M6B22_08085.
Deamino-NAD+ => Nicotinate D-ribonucleotide. Deamino-NAD+ + H2O <=> AMP + Nicotinate D-ribonucleotide (R03004, EC 3.6.1.22). Catalysed by NAD+ diphosphatase: nudC (M6B22_16770).
Nicotinamide => Nicotinate. Nicotinamide + H2O <=> Nicotinate + Ammonia (R01268, EC 3.5.1.19). Catalysed by nicotinamidase/pyrazinamidase: M6B22_05325.
NAD+ => Nicotinamide D-ribonucleotide. NAD+ + H2O <=> AMP + Nicotinamide D-ribonucleotide (R00103, EC 3.6.1.22). Catalysed by NAD+ diphosphatase: nudC.
Nicotinamide D-ribonucleotide <=> NAD+. ATP + Nicotinamide D-ribonucleotide <=> Diphosphate + NAD+ (R00137, EC 2.7.7.18). Catalysed by nicotinate-nucleotide adenylyltransferase: nadD.
NAD+ => NADP+. ATP + NAD+ <=> ADP + NADP+ (R00104, EC 2.7.1.23). Catalysed by NAD+ kinase: M6B22_21055.
NAD+ <=> NADP+. NADPH + NAD+ + H+ <=> NADP+ + NADH + H+ (R13176, EC 7.1.1.1). Catalysed by proton-translocating NAD(P)+ transhydrogenase subunit alpha: M6B22_20725; proton-translocating NAD(P)+ transhydrogenase subunit beta: pntB (M6B22_20720).
Nicotinamide D-ribonucleotide => Nicotinamide-beta-riboside. Nicotinamide D-ribonucleotide + H2O <=> Nicotinamide-beta-riboside + Orthophosphate (R02323, EC 3.1.3.5). Catalysed by 5'-nucleotidase: M6B22_21625.
Nicotinamide-beta-riboside <=> Nicotinamide. Nicotinamide-beta-riboside + Orthophosphate <=> Nicotinamide + alpha-D-Ribose 1-phosphate (R02294, EC 2.4.2.1). Catalysed by purine-nucleoside phosphorylase: M6B22_08085.

[Compounds on the reference map, across all species]
NAD+; NADP+; Pyruvate; Succinate; L-Aspartate; Glycerone phosphate; Fumarate; Nicotinamide; Propanoate; Succinate semialdehyde; Nicotinate; 4-Aminobutanoate; Nicotinamide D-ribonucleotide; Nicotine; Deamino-NAD+; 2,3-Dimethylmaleate; 6-Hydroxynicotinate; (S)-6-Hydroxynicotine; 2,5-Dihydroxypyridine; Nicotinate D-ribonucleotide; 6-Hydroxypseudooxynicotine; Maleic acid; Maleamate; Methylitaconate; 1-Methylnicotinamide; 2-Methyleneglutarate; (R)-6-Hydroxynicotine; 2,6-Dihydroxypyridine; Nicotinamide-beta-riboside; 2,3,6-Trihydroxypyridine; (2R,3S)-2,3-Dimethylmalate; Quinolinate; 6-Oxo-1,4,5,6-tetrahydronicotinate; Nicotinurate; Iminoaspartate; Nicotinate D-ribonucleoside; N1-Methyl-2-pyridone-5-carboxamide; N1-Methyl-4-pyridone-5-carboxamide; 1-Methylpyrrolinium; 2,6-Dihydroxynicotinate; 2,6-Dihydroxypseudooxynicotine; 4-Methylaminobutyrate; 2,6-Dihydroxy-N-methylmyosmine; Blue pigment; 2-Formylglutarate; (R)-Nicotine; (S)-2-(Hydroxymethyl)glutarate; N-Formylmaleamic acid; 4-Oxo-1-(3-pyridyl)-1-butanone; 3-Succinoylpyridine; 6-Hydroxy-3-succinoylpyridine; Pseudooxynicotine; 3,3'-Bipyridine-2,2',5,5',6,6'-hexol; 5-(N-Methyl-4,5-dihydro-1H-pyrrol-2-yl)pyridin-2-ol; N-Methylmyosmine

The pathway described above: Nicotinate and nicotinamide metabolism - Jatrophihabitans cynanchi
KEGG pathway jcy00760
Class: Metabolism > Metabolism of cofactors and vitamins

[Modules complete in this genome]
NAD biosynthesis, aspartate => quinolinate => NAD (M00115)

[Related pathways]
Citrate cycle (TCA cycle); Alanine, aspartate and glutamate metabolism; Tryptophan metabolism; Pyruvate metabolism; C5-Branched dibasic acid metabolism
